Riboflavin metabolism in Flexibacter flexilis DSM 6793
Subsystem of EMBL GEMs Flexibacter flexilis DSM 6793, a genome-scale metabolic model of Flexibacter flexilis DSM 6793. It holds 3 reactions and 3 genes.
The model file names no subsystems; reactions are grouped by the subsystem or pathway that their identifiers have in BiGG, VMH, KEGG or MetaCyc, so a group may be only a fragment of its pathway.

- FMN + H2O => Phosphate + Riboflavin in the cytosol. ACP1 FMN (EC 3.1.3.2), encoded by WP_091507318.1.
- GTP + 3 H2O => Formate + 2 H+ + Diphosphate + 2 5 Diamino 6 hydroxy 4 5 phosphoribosylamino pyrimidine in the cytosol. GTP cyclohydrolase II, encoded by WP_091508389.1.
- H+ + H2O + 2 5 Diamino 6 hydroxy 4 5 phosphoribosylamino pyrimidine => 5-Amino-6-(5'-phosphoribosylamino)uracil + Ammonium in the cytosol. Diaminohydroxyphosphoribosylaminopyrimidine deaminase, encoded by WP_091509399.1.

Genes: WP_091507318.1, WP_091509399.1, WP_091508389.1